Organism: Natribaculum luteum IBRC-M 10912, genome GCF_023008545.1 (Euryarchaeota); 14 of 21 orthologous groups of one pathway present.

- RpsB, Ribosomal protein S2 (COG0052): MU558_RS14420 (WP_246967481.1, 259 aa)
- RpsC, Ribosomal protein S3 (COG0092): MU558_RS00410 (WP_246970926.1, 311 aa)
- RpsD, Ribosomal protein S4 or related protein (COG0522): MU558_RS14370 (WP_246967457.1, 173 aa)
- RpsE, Ribosomal protein S5 (COG0098): MU558_RS00340 (WP_246970896.1, 212 aa)
- RpsG, Ribosomal protein S7 (COG0049): MU558_RS05240 (WP_246972571.1, 202 aa)
- RpsH, Ribosomal protein S8 (COG0096): MU558_RS00365 (WP_246970907.1, 130 aa)
- RpsI, Ribosomal protein S9 (COG0103): MU558_RS14400 (WP_246967469.1, 132 aa)
- RpsJ, Ribosomal protein S10 (COG0051): MU558_RS02695 (WP_006090080.1, 102 aa), MU558_RS10915 (WP_246966303.1, 111 aa)
- RpsL, Ribosomal protein S12 (COG0048): MU558_RS05245 (WP_005554545.1, 142 aa)
- RpsM, Ribosomal protein S13 (COG0099): MU558_RS14365 (WP_246967455.1, 171 aa)
- RpsN, Ribosomal protein S14 (COG0199): MU558_RS00370 (WP_246970909.1, 58 aa), MU558_RS03900 (WP_246972123.1, 61 aa)
- RpsO, Ribosomal protein S15P/S13E (COG0184): MU558_RS13410 (WP_246966907.1, 155 aa)
- RpsQ, Ribosomal protein S17 (COG0186): MU558_RS00395 (WP_246970919.1, 147 aa)
- RpsS, Ribosomal protein S19 (COG0185): MU558_RS00420 (WP_246970930.1, 141 aa)
Not found in this genome: RpsA (COG0539), RpsF (COG0360), RpsK (COG0100), RpsP (COG0228), RpsR (COG0238), RpsT (COG0268), RpsU (COG0828)

Pathway or system: Ribosome 30S subunit.
